Aminoacyl-tRNA biosynthesis - Apodemus sylvaticus (European woodmouse)
KEGG pathway asyl00970
Organism: Apodemus sylvaticus (European woodmouse) (Eukaryotes > Animals > Mammals > Rodents)
The steps and any description are KEGG's general ones. This genome's genes are matched to them by orthology.
Class: Genetic Information Processing > Translation

## Reactions
* L-Tyrosine => L-Tyrosyl-tRNA(Tyr). ATP + L-Tyrosine + tRNA(Tyr) <=> AMP + Diphosphate + L-Tyrosyl-tRNA(Tyr) (R02918, EC 6.1.1.1). Catalysed by tyrosyl-tRNA synthetase: Yars2 (127666136), Yars1 (127681324).
* L-Alanine => L-Alanyl-tRNA. ATP + L-Alanine + tRNA(Ala) <=> AMP + Diphosphate + L-Alanyl-tRNA (R03038, EC 6.1.1.7). Catalysed by alanyl-tRNA synthetase: Aars1 (127671470), Aars2 (127692135).
* L-Arginine => L-Arginyl-tRNA(Arg). ATP + L-Arginine + tRNA(Arg) <=> AMP + Diphosphate + L-Arginyl-tRNA(Arg) (R03646, EC 6.1.1.19). Catalysed by arginyl-tRNA synthetase: Rars2 (127680627), Rars1 (127694332).
* L-Asparagine => L-Asparaginyl-tRNA(Asn). ATP + L-Asparagine + tRNA(Asn) <=> AMP + Diphosphate + L-Asparaginyl-tRNA(Asn) (R03648, EC 6.1.1.22). Catalysed by asparaginyl-tRNA synthetase: Nars2 (127665876), Nars1 (127698118).
* L-Asparaginyl-tRNA(Asn) => L-Aspartyl-tRNA(Asn). L-Asparaginyl-tRNA(Asn) + L-Glutamate + Orthophosphate + ADP <=> L-Aspartyl-tRNA(Asn) + L-Glutamine + ATP + H2O (R04212, EC 6.3.5.6). Catalysed by aspartyl-tRNA(Asn)/glutamyl-tRNA(Gln) amidotransferase subunit A: Qrsl1 (127669401); aspartyl-tRNA(Asn)/glutamyl-tRNA(Gln) amidotransferase subunit B: Gatb (127683202); aspartyl-tRNA(Asn)/glutamyl-tRNA(Gln) amidotransferase subunit C: Gatc (127673047).
* L-Cysteine => L-Cysteinyl-tRNA(Cys). ATP + L-Cysteine + tRNA(Cys) <=> AMP + Diphosphate + L-Cysteinyl-tRNA(Cys) (R03650, EC 6.1.1.16). Catalysed by cysteinyl-tRNA synthetase: Cars2 (127668374), Cars1 (127693625).
* L-Glutamine => Glutaminyl-tRNA. ATP + L-Glutamine + tRNA(Gln) <=> AMP + Diphosphate + Glutaminyl-tRNA (R03652, EC 6.1.1.18). Catalysed by glutaminyl-tRNA synthetase: Qars1 (127688523).
* Glutaminyl-tRNA => L-Glutamyl-tRNA(Gln). Glutaminyl-tRNA + L-Glutamate + Orthophosphate + ADP <=> L-Glutamyl-tRNA(Gln) + L-Glutamine + ATP + H2O (R03905, EC 6.3.5.7). Catalysed by aspartyl-tRNA(Asn)/glutamyl-tRNA(Gln) amidotransferase subunit A: Qrsl1; aspartyl-tRNA(Asn)/glutamyl-tRNA(Gln) amidotransferase subunit B: Gatb; aspartyl-tRNA(Asn)/glutamyl-tRNA(Gln) amidotransferase subunit C: Gatc.
* Glycine => Glycyl-tRNA(Gly). ATP + Glycine + tRNA(Gly) <=> AMP + Diphosphate + Glycyl-tRNA(Gly) (R03654, EC 6.1.1.14). Catalysed by glycyl-tRNA synthetase: Gars1 (127678650).
* L-Histidine => L-Histidyl-tRNA(His). ATP + L-Histidine + tRNA(His) <=> AMP + Diphosphate + L-Histidyl-tRNA(His) (R03655, EC 6.1.1.21). Catalysed by histidyl-tRNA synthetase: Hars1 (127698100), Hars2 (127698101).
* L-Isoleucine => L-Isoleucyl-tRNA(Ile). ATP + L-Isoleucine + tRNA(Ile) <=> AMP + Diphosphate + L-Isoleucyl-tRNA(Ile) (R03656, EC 6.1.1.5). Catalysed by isoleucyl-tRNA synthetase: Iars1 (127664405), Iars2 (127697841).
* L-Leucine => L-Leucyl-tRNA. ATP + L-Leucine + tRNA(Leu) <=> AMP + Diphosphate + L-Leucyl-tRNA (R03657, EC 6.1.1.4). Catalysed by leucyl-tRNA synthetase: Lars1 (127663570), Lars2 (127688341).
* L-Lysine => L-Lysyl-tRNA. ATP + L-Lysine + tRNA(Lys) <=> AMP + Diphosphate + L-Lysyl-tRNA (R03658, EC 6.1.1.6). Catalysed by lysyl-tRNA synthetase, class II: Kars1 (127671519).
* L-Methionine => L-Methionyl-tRNA. ATP + L-Methionine + tRNA(Met) <=> AMP + Diphosphate + L-Methionyl-tRNA (R03659, EC 6.1.1.10). Catalysed by methionyl-tRNA synthetase: Mars1 (127670883), Mars2 (127692526).
* L-Methionyl-tRNA + 10-Formyltetrahydrofolate <=> Tetrahydrofolate + N-Formylmethionyl-tRNA (R03940, EC 2.1.2.9). Catalysed by methionyl-tRNA formyltransferase: Mtfmt (127688898).
* L-Phenylalanine => L-Phenylalanyl-tRNA(Phe). ATP + L-Phenylalanine + tRNA(Phe) <=> AMP + Diphosphate + L-Phenylalanyl-tRNA(Phe) (R03660, EC 6.1.1.20). Catalysed by phenylalanyl-tRNA synthetase alpha chain: Fars2 (127664639), Farsa (127671750); phenylalanyl-tRNA synthetase beta chain: Farsb (127692435).
* L-Proline => L-Prolyl-tRNA(Pro). ATP + L-Proline + tRNA(Pro) <=> AMP + Diphosphate + L-Prolyl-tRNA(Pro) (R03661, EC 6.1.1.15). Catalysed by prolyl-tRNA synthetase: Pars2 (127681021); bifunctional glutamyl/prolyl-tRNA synthetase: Eprs1 (127697108).
* L-Serine => L-Seryl-tRNA(Ser). ATP + L-Serine + tRNA(Ser) <=> AMP + Diphosphate + L-Seryl-tRNA(Ser) (R03662, EC 6.1.1.11). Catalysed by seryl-tRNA synthetase: Sars2 (127672305), Sars1 (127682798).
* L-Threonine => L-Threonyl-tRNA(Thr). ATP + L-Threonine + tRNA(Thr) <=> AMP + Diphosphate + L-Threonyl-tRNA(Thr) (R03663, EC 6.1.1.3). Catalysed by threonyl-tRNA synthetase: Tars1 (127667055), Tars3 (127667879), Tars2 (127682976).
* L-Tryptophan => L-Tryptophanyl-tRNA(Trp). ATP + L-Tryptophan + tRNA(Trp) <=> AMP + Diphosphate + L-Tryptophanyl-tRNA(Trp) (R03664, EC 6.1.1.2). Catalysed by tryptophanyl-tRNA synthetase: Wars2 (127682908), Wars1 (127686949).
* L-Valine => L-Valyl-tRNA(Val). ATP + L-Valine + tRNA(Val) <=> AMP + Diphosphate + L-Valyl-tRNA(Val) (R03665, EC 6.1.1.9). Catalysed by valyl-tRNA synthetase: Vars2 (127669450), Vars1 (127669518).
* L-Aspartate => L-Aspartyl-tRNA(Asp). tRNA(Asp) + L-Aspartate + ATP <=> L-Aspartyl-tRNA(Asp) + Diphosphate + AMP (R05577, EC 6.1.1.12). Catalysed by aspartyl-tRNA synthetase: Dars2 (127697921); aspartyl-tRNA synthetase: Dars1 (127697218).
* L-Glutamate => L-Glutamyl-tRNA(Glu). tRNA(Glu) + L-Glutamate + ATP <=> L-Glutamyl-tRNA(Glu) + Diphosphate + AMP (R05578, EC 6.1.1.17). Catalysed by glutamyl-tRNA synthetase: Ears2 (127697022); bifunctional glutamyl/prolyl-tRNA synthetase: Eprs1.
* L-Serine => L-Seryl-tRNA(Sec). ATP + L-Serine + tRNA(Sec) <=> AMP + Diphosphate + L-Seryl-tRNA(Sec) (R08218, EC 6.1.1.11). Catalysed by seryl-tRNA synthetase: Sars2, Sars1.
* L-Seryl-tRNA(Sec) => O-Phosphoseryl-tRNA(Sec). L-Seryl-tRNA(Sec) + ATP <=> O-Phosphoseryl-tRNA(Sec) + ADP (R08223, EC 2.7.1.164). Catalysed by O-phosphoseryl-tRNA(Sec) kinase: Pstk (127695060).
* O-Phosphoseryl-tRNA(Sec) => L-Selenocysteinyl-tRNA(Sec). O-Phosphoseryl-tRNA(Sec) + Selenophosphoric acid + H2O <=> L-Selenocysteinyl-tRNA(Sec) + 2 Orthophosphate (R08224, EC 2.9.1.2). Catalysed by O-phospho-L-seryl-tRNASec:L-selenocysteinyl-tRNA synthase: Sepsecs (127696533).
